Organism: Actinidia chinensis
Source: MapMan bin assignment (PLAZA 5.0)

Genes assigned to this bin (2):
- Actinidia04557
- Actinidia33804

MapMan bin: Carbohydrate metabolism > starch metabolism > degradation > sugar translocation > maltose transporter (MEX)
Identifier: 3.2.3.4.1
Parent bin: Carbohydrate metabolism > starch metabolism > degradation > sugar translocation
